# Bacterial chemotaxis - Geobacter metallireducens
KEGG pathway gme02030
Organism: Geobacter metallireducens (Prokaryotes > Bacteria > Thermodesulfobacteriota > Geobacter)
Projected from a reference pathway through KEGG orthologs, so not all of it need apply to this organism.
Class: Cellular Processes > Cell motility

Interactions and regulation (reference wiring, genes placed by orthology):
  cheA36H group (cheA36H, cheA40H, cheA34H, cheAY40H-2, cheA64H) activates cheY-4 group (cheY-4, cheY40H-4, cheY40H-1, cheY34H-1, cheY34H-2, cheY64H-1, cheY44H), cheB36H group (cheB36H, cheB40H-1, cheB34H, cheB-7, cheB40H-2, cheB64H-2, cheB64H-1, cheBR) and cheV by phosphorylation.
  cheB36H group activates and inhibits mcp36H/mcp40H-11 by demethylation.
  mcp36H/mcp40H-11 activates the complex of cheW36H group (cheW36H, cheW40H-2, cheW40H-1, cheW34H, cheW40H-4, cheW40H-5, cheW64H, mvhQ) + cheA36H group.
  cheY-4 group acts indirectly on the complex of fliN + fliM + fliG.
  cheY-4 group dissociates from cheC44H.
  cheC44H binds cheD36H/cheD34H/cheD44H.
  cheD36H/cheD34H/cheD44H activates mcp36H/mcp40H-11.
  The complex of fliN + fliM + fliG acts indirectly on the complex of motA + motB.
  cheR36H group (cheR36H, cheR40H-1, cheR34H, cheR-7, cheR40H-2, cheR44H, cheR64H, cheBR) activates and inhibits mcp36H/mcp40H-11 by methylation.
  cheX40H/cheX64H inhibits cheY-4 group by dephosphorylation.
  fliN inhibits cheY-4 group by dephosphorylation.

Genes:
  cheR36H (Gmet_1077): protein glutamate methyltransferase CheR associated with MCPs of class 36H [K00575; EC 2.1.1.80]
  cheR40H-1 (Gmet_2305): protein glutamate methyltransferase CheR associated with MCPs of class 40H [K00575; EC 2.1.1.80]
  cheR34H (Gmet_2420): protein glutamate methyltransferase CheR associated with MCPs of class 34H [K00575; EC 2.1.1.80]
  cheR-7 (Gmet_2641): protein glutamate methyltransferase CheR [K00575; EC 2.1.1.80]
  cheR40H-2 (Gmet_2707): protein glutamate methyltransferase CheR associated with MCPs of class 40H, TPR domain-containing [K00575; EC 2.1.1.80]
  cheR44H (Gmet_3212): protein glutamate methyltransferase CheR associated with MCPs of class 44H [K00575; EC 2.1.1.80]
  cheR64H (Gmet_3267): protein glutamate methyltransferase CheR associated with MCPs of classes 40H and 40+24H [K00575; EC 2.1.1.80]
  fliG (Gmet_3111): flagellar motor switch protein FliG [K02410]
  fliM (Gmet_3100): flagellar motor switch protein FliM [K02416]
  fliN (Gmet_3099): flagellar motor switch protein FliN [K02417]
  motA (Gmet_0461): chemotaxis protein MotA [K02556]
  motB (Gmet_0460): chemotaxis protein MotB [K02557]
  mcp36H (Gmet_1078): methyl-accepting chemotaxis sensory transducer, class 36H, Cache_2 domain-containing [K03406]
  mcp40H-11 (Gmet_2825): methyl-accepting chemotaxis sensory transducer, class 40H, Cache_2 domain-containing [K03406]
  cheA36H (Gmet_1080): sensor histidine kinase CheA associated with MCPs of class 36H [K03407; EC 2.7.13.3]
  cheA40H (Gmet_2311): sensor histidine kinase CheA associated with MCPs of class 40H [K03407; EC 2.7.13.3]
  cheA34H (Gmet_2427): sensor histidine kinase CheA associated with MCPs of class 34H [K03407; EC 2.7.13.3]
  cheAY40H-2 (Gmet_2710): sensor histidine kinase CheA and response receiver CheY associated with MCPs of class 40H [K03407; EC 2.7.13.3]
  cheA64H (Gmet_3266): sensor histidine kinase CheA associated with MCPs of classes 40H and 40+24H [K03407; EC 2.7.13.3]
  cheW36H (Gmet_1079): purine-binding chemotaxis protein CheW [K03408]
  cheW40H-2 (Gmet_2307): purine-binding chemotaxis protein CheW [K03408]
  cheW40H-1 (Gmet_2309): purine-binding chemotaxis protein CheW [K03408]
  cheW34H (Gmet_2421): purine-binding chemotaxis protein CheW [K03408]
  cheW40H-4 (Gmet_2706): purine-binding chemotaxis protein CheW [K03408]
  cheW40H-5 (Gmet_2708): purine-binding chemotaxis protein CheW [K03408]
  cheW64H (Gmet_3265): purine-binding chemotaxis protein CheW [K03408]
  mvhQ (Gmet_3317): purine-binding chemotaxis protein CheW [K03408]
  cheX40H (Gmet_0184): chemotaxis protein CheX [K03409]
  cheX64H (Gmet_3118): chemotaxis protein CheX [K03409]
  cheC44H (Gmet_3210): chemotaxis protein CheC [K03410]
  cheD36H (Gmet_1076): protein glutamine deamidase and protein glutamate methylesterase CheD associated with MCPs of class 36H [K03411; EC 3.5.1.44]
  cheD34H (Gmet_2419): protein glutamine deamidase and protein glutamate methylesterase CheD associated with MCPs of class 34H [K03411; EC 3.5.1.44]
  cheD44H (Gmet_3209): protein glutamine deamidase and protein glutamate methylesterase CheD associated with MCPs of class 44H [K03411; EC 3.5.1.44]
  cheB36H (Gmet_1075): protein glutamate methylesterase CheB associated with MCPs of class 36H, response receiver domain-containing [K03412; EC 3.1.1.61, 3.5.1.44]
  cheB40H-1 (Gmet_2304): protein glutamate methylesterase CheB associated with MCPs of class 40H, response receiver domain-containing [K03412; EC 3.1.1.61, 3.5.1.44]
  cheB34H (Gmet_2418): protein glutamate methylesterase CheB associated with MCPs of class 34H, response receiver domain-containing [K03412; EC 3.1.1.61, 3.5.1.44]
  cheB-7 (Gmet_2640): protein glutamate methylesterase CheB [K03412; EC 3.1.1.61, 3.5.1.44]
  cheB40H-2 (Gmet_2711): protein glutamate methylesterase CheB associated with MCPs of class 40H, response receiver domain-containing [K03412; EC 3.1.1.61, 3.5.1.44]
  cheB64H-2 (Gmet_2826): protein glutamate methylesterase CheB associated with MCPs of classes 40H and 40+24H, response receiver domain-containing [K03412; EC 3.1.1.61, 3.5.1.44]
  cheB64H-1 (Gmet_3269): protein glutamate methylesterase CheB associated with MCPs of classes 40H and 40+24H, response receiver domain-containing [K03412; EC 3.1.1.61, 3.5.1.44]
  cheY-4 (Gmet_1607): two-component system, chemotaxis family, chemotaxis protein CheY [K03413]
  cheY40H-4 (Gmet_2302): two-component system, chemotaxis family, chemotaxis protein CheY [K03413]
  cheY40H-1 (Gmet_2312): two-component system, chemotaxis family, chemotaxis protein CheY [K03413]
  cheY34H-1 (Gmet_2428): two-component system, chemotaxis family, chemotaxis protein CheY [K03413]
  cheY34H-2 (Gmet_2431): two-component system, chemotaxis family, chemotaxis protein CheY [K03413]
  cheY64H-1 (Gmet_3119): two-component system, chemotaxis family, chemotaxis protein CheY [K03413]
  cheY44H (Gmet_3211): two-component system, chemotaxis family, chemotaxis protein CheY [K03413]
  cheV (Gmet_2739): two-component system, chemotaxis family, chemotaxis protein CheV [K03415]
  cheBR (Gmet_0780): protein glutamate methylesterase CheB and methyltransferase CheR [K13924; EC 2.1.1.80, 3.1.1.61]
